Trehalose Degradation I (Low Osmolarity) (PW353383)

Organism: Cedecea davisae DSM 4568
Category: Metabolic
Propagated by homology from PW002097

Summary:
In E.coli, trehalose can be only synthesized with high osmolarity, and if the osmolarity is low, then the source of trehalose can be only obtained from external via transportation with trehalose PTS permease. However, sugar can be degraded with both low or high osmolarity in E.coli. Glucokinase can phosphorylate free gluocose into glucose-6-phosphate and both glucose-6-phosphate moieties enter glycolysis.

Proteins:
Alpha amylase, catalytic domain protein; Phosphocarrier protein HPr; Glucose-specific phosphotransferase enzyme IIA component

Genes in the diagram:
HMPREF0201_03295

Compounds and other labels in the diagram:
Adenosine diphosphate; Adenosine triphosphate; Glucose 6-phosphate; Hydrogen Ion; Phosphate; Water; α,α-trehalose; α,α-Trehalose 6-phosphate; β-D-Glucopyranuronic acid; β-D-Glucose 6-phosphate

Reactions among these elements:
1. β-D-Glucose 6-phosphate => Glucose 6-phosphate